Organism: Panurus biarmicus. Proteins placed by automatic annotation (unreviewed entries).

Sub-pathway: GDP-L-fucose from GDP-alpha-D-mannose
Step 2 of 2: GDP-L-fucose synthase (EC 1.1.1.271). Genes: Tsta3 (PANBIA_R01407, A0A7K6M1R3)
  GDP-beta-L-fucose + NADP(+) = GDP-4-dehydro-alpha-D-rhamnose + NADPH + H(+) [RHEA:18885]

Pathway: GDP-L-fucose biosynthesis via de novo pathway (nucleotide-sugar biosynthesis) in Panurus biarmicus.
